Organism: Lacibacter luteus. Proteins placed by automatic annotation (unreviewed entries).

Member: tRNA-guanosine(34) preQ1 transglycosylase (EC 2.4.2.29). Genes: tgt (ESA94_16875, A0A4Q1CFA3)
  7-aminomethyl-7-carbaguanine + guanosine(34) in tRNA = 7-aminomethyl-7-carbaguanosine(34) in tRNA + guanine [RHEA:24104]
Member: S-adenosylmethionine:tRNA ribosyltransferase-isomerase (EC 2.4.99.17). Genes: queA (ESA94_04560, A0A4Q1CMJ8)
  7-aminomethyl-7-carbaguanosine(34) in tRNA + S-adenosyl-L-methionine = epoxyqueuosine(34) in tRNA + adenine + L-methionine + 2 H(+) [RHEA:32155]
Member: epoxyqueuosine reductase (EC 1.17.99.6). Genes: queG (ESA94_04855, A0A4Q1CNM8)
  epoxyqueuosine(34) in tRNA + AH2 = queuosine(34) in tRNA + A + H2O [RHEA:32159]

Pathway: tRNA-queuosine biosynthesis (trna modification) in Lacibacter luteus.
